Sphingolipid signaling pathway - Myotis yumanensis (Yuma myotis)
KEGG pathway myum04071
Organism: Myotis yumanensis (Yuma myotis) (Eukaryotes > Animals > Mammals > Chiroptera)
Projected from a reference pathway through KEGG orthologs, so not all of it need apply to this organism.
Class: Environmental Information Processing > Signal transduction

[Interactions and regulation (reference wiring, genes placed by orthology)]
  TNF activates TNFRSF1A.
  TNFRSF1A activates NSMAF and TRADD.
  TRADD activates TRAF2.
  TRAF2 indirectly activates SPHK1/SPHK2.
  NSMAF activates SMPD2.
  Peroxynitrite indirectly activates SMPD1.
  Adenosine activates ADORA1 group (ADORA1, ADORA3, BDKRB2, OPRD1).
  ADORA1 group activates GNAI2/GNAI3/GNAI1.
  GNAI2/GNAI3/GNAI1 activates PLCB4 group (PLCB4, PLCB1, PLCB2, PLCB3).
  PLCB4 group indirectly activates PRKCE.
  PRKCE activates SPHK1/SPHK2.
  FCER1A/FCER1G/139017984 [MS4A2] binds FYN.
  FYN activates GAB2.
  GAB2 activates PIK3CD group (PIK3CD, PIK3CA, PIK3CB, PIK3R3, PIK3R1, PIK3R2).
  PIK3CD group activates Phosphatidylinositol-3,4,5-trisphosphate.
  Phosphatidylinositol-3,4,5-trisphosphate activates PLD2/PLD1.
  PLD2/PLD1 activates SPHK1/SPHK2.
  N-Acylsphingosine activates CTSD, MAP3K5, PRKCZ and PPP2CB group (PPP2CB, PPP2CA, PPP2R1A, PPP2R1B, PPP2R2C, PPP2R2B, PPP2R2A, PPP2R2D, PPP2R3C, PPP2R3A, PPP2R5A, PPP2R5D, PPP2R5B, 139009144 [PPP2R5], 139010083 [PPP2R5], 139012573 [PPP2R5]).
  MAP3K5 activates MAPK10/MAPK9/MAPK8 and MAPK11 group (MAPK11, MAPK12, MAPK13, MAPK14).
  MAPK11 group indirectly activates BAX.
  MAPK11 group inhibits AKT2/AKT3/AKT1.
  AKT2/AKT3/AKT1 activates BCL2.
  BCL2 binds TP53.
  MAPK10/MAPK9/MAPK8 indirectly activates BAX.
  CTSD indirectly activates BID.
  BID activates BAX.
  PRKCZ inhibits AKT2/AKT3/AKT1.
  PPP2CB group inhibits AKT2/AKT3/AKT1 and BCL2 by dephosphorylation.
  MAPK1/MAPK3 activates SPHK1/SPHK2.
  Sphingosine 1-phosphate activates S1PR1, S1PR2/139004910 [S1PR2], S1PR4 and S1PR5.
  S1PR2/139004910 [S1PR2] activates GNAI2/GNAI3/GNAI1, 139021168 [GNAQ] and GNA12/GNA13.
  GNAI2/GNAI3/GNAI1 activates HRAS/KRAS/NRAS and PIK3CD group.
  HRAS/KRAS/NRAS activates RAF1.
  RAF1 activates MAP2K1/MAP2K2 by phosphorylation.
  MAP2K1/MAP2K2 activates MAPK1/MAPK3 by phosphorylation.
  PIK3CD group activates RAC1/RAC2/RAC3.
  Phosphatidylinositol-3,4,5-trisphosphate activates PDPK1.
  PDPK1 activates AKT2/AKT3/AKT1.
  AKT2/AKT3/AKT1 activates NOS3 by phosphorylation.
  NOS3 activates Nitric oxide.
  PLCB4 group activates D-myo-Inositol 1,4,5-trisphosphate and Diacylglycerol.
  Diacylglycerol activates PRKCA/PRKCB/PRKCG.
  139021168 [GNAQ] activates PLCB4 group.
  GNA12/GNA13 activates RHOA/139017424 [RHOA].
  RHOA/139017424 [RHOA] activates ROCK1/ROCK2.
  ROCK1/ROCK2 activates PTEN and NFKB1/RELA.
  S1PR1 activates GNAI2/GNAI3/GNAI1.
  S1PR5 activates GNAI2/GNAI3/GNAI1 and GNA12/GNA13.
  S1PR4 activates GNAI2/GNAI3/GNAI1 and GNA12/GNA13.

[Genes]
  SPTLC1 (138998882): serine palmitoyltransferase [K00654; EC 2.3.1.50]
  SPTLC2 (139010875): serine palmitoyltransferase [K00654; EC 2.3.1.50]
  SPTLC3 (139013688): serine palmitoyltransferase [K00654; EC 2.3.1.50]
  PIK3CD (139002846): (RefSeq) phosphatidylinositol 4,5-bisphosphate 3-kinase catalytic subunit delta isoform isoform X1 [K00922; EC 2.7.1.153]
  PIK3CA (139004081): (RefSeq) phosphatidylinositol 4,5-bisphosphate 3-kinase catalytic subunit alpha isoform [K00922; EC 2.7.1.153]
  PIK3CB (139022390): (RefSeq) phosphatidylinositol 4,5-bisphosphate 3-kinase catalytic subunit beta isoform isoform X1 [K00922; EC 2.7.1.153]
  PTEN (139021913): phosphatidylinositol-3,4,5-trisphosphate 3-phosphatase and dual-specificity protein phosphatase PTEN [K01110; EC 3.1.3.16, 3.1.3.48, 3.1.3.67]
  PLD2 (138994228): (RefSeq) phospholipase D2 isoform X1 [K01115; EC 3.1.4.4]
  PLD1 (139004097): (RefSeq) phospholipase D1 isoform X1 [K01115; EC 3.1.4.4]
  CTSD (139018536): cathepsin D [K01379; EC 3.4.23.5]
  ACER1 (139009783): alkaline ceramidase [K01441; EC 3.5.1.23]
  ACER2 (139021277): alkaline ceramidase [K01441; EC 3.5.1.23]
  SGPL1 (139021992): sphinganine-1-phosphate aldolase [K01634; EC 4.1.2.27]
  BAX (138999802): apoptosis regulator BAX [K02159]
  BCL2 (139013922): apoptosis regulator Bcl-2 [K02161]
  NFKB1 (138992969): nuclear factor NF-kappa-B p105 subunit [K02580]
  PIK3R3 (139003233): (RefSeq) phosphatidylinositol 3-kinase regulatory subunit gamma [K02649]
  PIK3R1 (139008634): (RefSeq) phosphatidylinositol 3-kinase regulatory subunit alpha isoform X1 [K02649]
  PIK3R2 (139011132): (RefSeq) phosphatidylinositol 3-kinase regulatory subunit beta [K02649]
  PRKCA (138993756): (RefSeq) protein kinase C alpha type isoform X1 [K02677; EC 2.7.11.13]
  HRAS (139018599): (RefSeq) GTPase HRas isoform X1 [K02833]
  TNF (139013297): tumor necrosis factor isoform X1 [K03156]
  TNFRSF1A (139007415): tumor necrosis factor receptor superfamily member 1A [K03158]
  TRADD (138997142): tumor necrosis factor receptor type 1-associated DEATH domain protein [K03171]
  TRAF2 (139020579): TNF receptor-associated factor 2 [K03173; EC 2.3.2.27]
  PPP2R1A (138999660): serine/threonine-protein phosphatase 2A regulatory subunit A [K03456]
  PPP2R1B (139017526): serine/threonine-protein phosphatase 2A regulatory subunit A [K03456]
  BDKRB2 (139001186): bradykinin receptor B2 [K03916]
  OPRD1 (139001695): delta-type opioid receptor [K04213]
  ADORA1 (138999242): adenosine receptor A1 [K04265]
  ADORA3 (138996114): adenosine receptor A3 [K04268]
  S1PR1 (138995696): sphingosine 1-phosphate receptor 1 [K04288]
  139004910: sphingosine 1-phosphate receptor 2 [K04292]
  S1PR2 (139010925): sphingosine 1-phosphate receptor 2 [K04292]
  S1PR4 (139009764): sphingosine 1-phosphate receptor 4 [K04293]
  S1PR5 (139009823): sphingosine 1-phosphate receptor 5 [K04295]
  GNA12 (139010159): guanine nucleotide-binding protein subunit alpha-12 [K04346]
  PPP2R2C (138997778): serine/threonine-protein phosphatase 2A regulatory subunit B [K04354]
  PPP2R2B (139010353): serine/threonine-protein phosphatase 2A regulatory subunit B [K04354]
  PPP2R2A (139011222): serine/threonine-protein phosphatase 2A regulatory subunit B [K04354]
  PPP2R2D (139021665): serine/threonine-protein phosphatase 2A regulatory subunit B [K04354]
  RAF1 (139022440): RAF proto-oncogene serine/threonine-protein kinase [K04366; EC 2.7.11.1]
  MAP2K1 (139013923): mitogen-activated protein kinase kinase 1 [K04368; EC 2.7.12.2]
  MAP2K2 (139010841): mitogen-activated protein kinase kinase 2 [K04369; EC 2.7.12.2]
  MAPK1 (138997965): mitogen-activated protein kinase 1/3 [K04371; EC 2.7.11.24]
  MAPK3 (139009286): mitogen-activated protein kinase 1/3 [K04371; EC 2.7.11.24]
  PPP2CB (139005971): (RefSeq) serine\/threonine-protein phosphatase 2A catalytic subunit beta isoform [K04382; EC 3.1.3.16]
  PPP2CA (139010486): (RefSeq) serine\/threonine-protein phosphatase 2A catalytic subunit alpha isoform [K04382; EC 3.1.3.16]
  RAC1 (139010182): (RefSeq) ras-related C3 botulinum toxin substrate 1 isoform X1 [K04392]
  MAP3K5 (139012195): mitogen-activated protein kinase kinase kinase 5 [K04426; EC 2.7.11.25]
  MAPK10 (138993863): mitogen-activated protein kinase 8/9/10 (c-Jun N-terminal kinase) [K04440; EC 2.7.11.24]
  MAPK9 (139011301): mitogen-activated protein kinase 8/9/10 (c-Jun N-terminal kinase) [K04440; EC 2.7.11.24]
  MAPK8 (139022111): mitogen-activated protein kinase 8/9/10 (c-Jun N-terminal kinase) [K04440; EC 2.7.11.24]
  MAPK11 (139005829): p38 MAP kinase [K04441; EC 2.7.11.24]
  MAPK12 (139007681): p38 MAP kinase [K04441; EC 2.7.11.24]
  MAPK13 (139012572): p38 MAP kinase [K04441; EC 2.7.11.24]
  MAPK14 (139012574): p38 MAP kinase [K04441; EC 2.7.11.24]
  TP53 (138994016): tumor protein p53 [K04451]
  AKT2 (138997067): RAC serine/threonine-protein kinase [K04456; EC 2.7.11.1]
  AKT3 (138999269): RAC serine/threonine-protein kinase [K04456; EC 2.7.11.1]
  AKT1 (139008629): RAC serine/threonine-protein kinase [K04456; EC 2.7.11.1]
  RHOA (138992454): (RefSeq) transforming protein RhoA [K04513]
  139017424: transforming protein RhoA-like isoform X1 [K04513]
  ROCK1 (139013980): Rho-associated protein kinase 1 [K04514; EC 2.7.11.39]
  GNAI2 (138992480): guanine nucleotide-binding protein G(i) subunit alpha [K04630]
  GNAI3 (138996044): guanine nucleotide-binding protein G(i) subunit alpha [K04630]
  GNAI1 (139016472): guanine nucleotide-binding protein G(i) subunit alpha [K04630]
  139021168: guanine nucleotide-binding protein G(q) subunit alpha [K04634]
  GNA13 (138994916): guanine nucleotide-binding protein subunit alpha-13 [K04639]
  CERS1 (139011154): sphingoid base N-stearoyltransferase [K04710; EC 2.3.1.299]
  SGMS1 (139021917): sphingomyelin synthase / ceramide phosphoethanolamine synthase / phosphatidylethanolamine phospholipase C [K04714; EC 2.7.8.27, 2.7.8.48, 3.1.4.62]
  SGMS2 (139022367): sphingomyelin synthase / ceramide phosphoethanolamine synthase / phosphatidylethanolamine phospholipase C [K04714; EC 2.7.8.27, 2.7.8.48, 3.1.4.62]
  SGPP1 (139012547): sphingosine-1-phosphate phosphatase 1 [K04716; EC 3.1.3.114]
  SGPP2 (139015052): sphingosine-1-phosphate phosphotase 2 [K04717; EC 3.1.3.114]
  SPHK1 (138994870): sphingosine kinase [K04718; EC 2.7.1.91]
  SPHK2 (138999948): sphingosine kinase [K04718; EC 2.7.1.91]
  BID (139006721): BH3 interacting domain death agonist [K04726]
  RELA (139018756): transcription factor p65 [K04735]
  ABCC1 (139009025): ATP-binding cassette, subfamily C (CFTR/MRP), member 1 [K05665; EC 7.6.2.3]
  FYN (139012247): (RefSeq) tyrosine-protein kinase Fyn isoform X1 [K05703; EC 2.7.10.2]
  PLCB4 (139013699): (RefSeq) 1-phosphatidylinositol 4,5-bisphosphate phosphodiesterase beta-4 isoform X1 [K05858; EC 3.1.4.11]
  PLCB1 (139013700): (RefSeq) 1-phosphatidylinositol 4,5-bisphosphate phosphodiesterase beta-1 isoform X1 [K05858; EC 3.1.4.11]
  PLCB2 (139017029): (RefSeq) 1-phosphatidylinositol 4,5-bisphosphate phosphodiesterase beta-2 isoform X1 [K05858; EC 3.1.4.11]
  PLCB3 (139018698): (RefSeq) 1-phosphatidylinositol 4,5-bisphosphate phosphodiesterase beta-3 isoform X1 [K05858; EC 3.1.4.11]
  PDPK1 (139009153): (RefSeq) 3-phosphoinositide-dependent protein kinase 1 isoform X1 [K06276; EC 2.7.11.1]
  KRAS (139007267): (RefSeq) GTPase KRas isoform X1 [K07827]
  NRAS (138995405): (RefSeq) GTPase NRas [K07828]
  RAC2 (139007530): Ras-related C3 botulinum toxin substrate 2 [K07860]
  RAC3 (138993894): Ras-related C3 botulinum toxin substrate 3 [K07861]
  FCER1G (138995477): high affinity immunoglobulin epsilon receptor subunit gamma [K07983]
  FCER1A (138995990): high affinity immunoglobulin epsilon receptor subunit alpha [K08089]
  139017984: high affinity immunoglobulin epsilon receptor subunit beta [K08090]
  GAB2 (139017375): GRB2-associated-binding protein 2 [K08091]
  PPP2R3C (139018923): serine/threonine-protein phosphatase 2A regulatory subunit B'' [K11583]
  PPP2R3A (139022376): serine/threonine-protein phosphatase 2A regulatory subunit B'' [K11583]
  PPP2R5A (138995808): serine/threonine-protein phosphatase 2A regulatory subunit B' [K11584]
  139009144: serine/threonine-protein phosphatase 2A regulatory subunit B' [K11584]
  139010083: serine/threonine-protein phosphatase 2A regulatory subunit B' [K11584]
  PPP2R5D (139012505): serine/threonine-protein phosphatase 2A regulatory subunit B' [K11584]
  139012573: serine/threonine-protein phosphatase 2A regulatory subunit B' [K11584]
  PPP2R5B (139018722): serine/threonine-protein phosphatase 2A regulatory subunit B' [K11584]
  ASAH1 (139005935): acid ceramidase [K12348; EC 3.5.1.23]
  ASAH2 (139021920): neutral ceramidase [K12349; EC 3.5.1.23]
  SMPD1 (139017262): sphingomyelin phosphodiesterase [K12350; EC 3.1.4.12]
  SMPD2 (139012270): sphingomyelin phosphodiesterase 2 [K12351; EC 3.1.4.12]
  NOS3 (139016076): nitric-oxide synthase, endothelial [K13242; EC 1.14.13.39]
  ROCK2 (139019695): Rho-associated protein kinase 2 [K17388; EC 2.7.11.39]
  PRKCE (139019869): novel protein kinase C epsilon type [K18050; EC 2.7.11.13]
  PRKCZ (139002769): atypical protein kinase C zeta type [K18952; EC 2.7.11.13]
  NSMAF (138993165): factor associated with neutral sphingomyelinase activation [K18953]
  PRKCB (139009377): classical protein kinase C beta type [K19662; EC 2.7.11.13]
  PRKCG (138999683): classical protein kinase C gamma type [K19663; EC 2.7.11.13]
  CERS5 (139007144): sphingoid base N-palmitoyltransferase [K23727; EC 2.3.1.291]
  CERS6 (139015260): sphingoid base N-palmitoyltransferase [K23727; EC 2.3.1.291]
  CERS2 (138996023): very-long-chain ceramide synthase [K24621; EC 2.3.1.297]
  CERS4 (139011239): very-long-chain ceramide synthase [K24621; EC 2.3.1.297]
  CERS3 (138998407): very-long-chain ceramide synthase / ultra-long-chain ceramide synthase [K24622; EC 2.3.1.297, 2.3.1.298]
  SPTSSB (139004130): serine palmitoyltransferase small subunit [K26384]
  SPTSSA (139004260): serine palmitoyltransferase small subunit [K26384]
